[NiFe] hydrogenase maturation in Rhodomicrobium udaipurense

Class: Protein modification. Proteins placed by automatic annotation (unreviewed entries).

Member. Genes: hypF (JDN41_07795, A0A8I1GF75)
  C-terminal L-cysteinyl-[HypE protein] + carbamoyl phosphate + ATP + H2O = C-terminal S-carboxamide-L-cysteinyl-[HypE protein] + AMP + phosphate + diphosphate + H(+) [RHEA:55636]
